9755 (GEMsforTrophicLevels): N-glycan metabolism
Organism: Physeter macrocephalus
93 reactions and 70 genes.

- dolichyl-diphosphate + H2O => dolichyl-phosphate + H+ + Pi in the cytosol. Dolichyl-Diphosphate Phosphohydrolase (EC 3.6.1.43), encoded by DOLPP1.
- dolichyl-phosphate + UDP-N-acetylglucosamine => N-acetyl-D-glucosaminyldiphosphodolichol + UMP in the cytosol. HMR_7264 (EC 2.7.8.15), encoded by DPAGT1.
- N-acetyl-D-glucosaminyldiphosphodolichol + UDP-N-acetylglucosamine => H+ + N,N-chitobiosyldiphosphodolichol + UDP in the cytosol. HMR_7265 (EC 2.4.1.141), encoded by ENSPCTG00005018381.
- GDP-mannose + N,N-chitobiosyldiphosphodolichol => beta-D-mannosyldiacetylchitobiosyldiphosphodolichol + GDP + H+ in the cytosol. HMR_7266 (EC 2.4.1.142), encoded by ALG1.
- beta-D-mannosyldiacetylchitobiosyldiphosphodolichol + GDP-mannose => alpha-D-mannosyl-beta-D-mannosyl-diacetylchitobiosyldiphosphodolichol + GDP + H+ in the cytosol. HMR_7267 (EC 2.4.1.132), encoded by ALG2.
- alpha-D-mannosyl-beta-D-mannosyl-diacetylchitobiosyldiphosphodolichol + GDP-mannose => G00005 + GDP + H+ in the cytosol. HMR_7268 (EC 2.4.1.257), encoded by ALG2.
- G00005 + GDP-mannose => G10526 + GDP + H+ in the cytosol. HMR_7269 (EC 2.4.1.131), encoded by ALG11.
- G10526 + GDP-mannose => G00006 + GDP + H+ in the cytosol. HMR_7270 (EC 2.4.1.131), encoded by ALG11.
- dolichyl-phosphate + GDP-mannose => dolichyl-phosphate-D-mannose + GDP in the cytosol. HMR_7271 (EC 2.4.1.83), encoded by (DPM1 and DPM3 and DPM2) or ALG12.
- dolichyl-phosphate + UDP-glucose => UDP + dolichyl-D-glucosyl-phosphate in the cytosol. UDPglucose:Dolichyl-Phosphate Beta-D-Glucosyltransferase (Liver) (EC 2.4.1.117), encoded by ALG5. PMID 8280060.
- dolichyl-D-glucosyl-phosphate [cytosol] => dolichyl-D-glucosyl-phosphate [endoplasmic reticulum]. Dolichyl Beta-D-Glucosyl Phosphate Flippase (Liver), no gene assigned. PMID 12137737.
- dolichyl-D-glucosyl-phosphate + G00007 => dolichyl-phosphate + G10598 + H+ in the endoplasmic reticulum. HMR_7279 (EC 2.4.1.267), encoded by ALG6.
- dolichyl-phosphate + H2O => dolichol + Pi in the endoplasmic reticulum. HMR_7261 (EC 2.4.1.256), encoded by ALG10.
- dolichol [endoplasmic reticulum] <=> dolichol [cytosol]. Dolichol Diffusion, Human (Uterus) (EC 3.6.1.43), no gene assigned.
- CTP + dolichol => CDP + dolichyl-phosphate + H+ in the cytosol. HMR_7263 (EC 2.7.1.108), encoded by DOLK.
- dolichyl-phosphate + UDP-glucose => dolichyl-D-glucosyl-phosphate + UDP in the endoplasmic reticulum. UDPglucose:Dolichyl-Phosphate Beta-D-Glucosyltransferase (EC 2.4.1.117), encoded by ALG5.
- dolichyl-D-glucosyl-phosphate + G10598 => dolichyl-phosphate + G10599 + H+ in the endoplasmic reticulum. HMR_7280 (EC 2.4.1.265), encoded by ALG8.
- dolichyl-D-glucosyl-phosphate + G10599 => (Glc)3 (GlcNAc)2 (Man)9 (PP-Dol)1 + dolichyl-phosphate + H+ in the endoplasmic reticulum. HMR_7281 (EC 2.4.1.256), encoded by ALG8 or ALG10.
- (Glc)3 (GlcNAc)2 (Man)9 (PP-Dol)1 + [protein]-L-asparagine => (alpha-D-Glucosyl)3-(alpha-D-mannosyl)8-beta-D-mannosyl-diacetylchitobiosyl-L-asparagine (protein) + dolichyl-diphosphate + H+ in the endoplasmic reticulum. HMR_7285 (EC 2.4.99.18), encoded by ((DDOST or ENSPCTG00005018313) and RPN2 and DAD1 and ENSPCTG00005014137 and RPN1) or ((DDOST or ENSPCTG00005018313) and RPN2 and DAD1 and STT3B and RPN1 and TUSC3).
- (alpha-D-Glucosyl)3-(alpha-D-mannosyl)8-beta-D-mannosyl-diacetylchitobiosyl-L-asparagine (protein) + H2O => (alpha-D-Glucosyl)2-(alpha-D-mannosyl)8-beta-D-mannosyl-diacetylchitobiosyl-L-asparagine (protein) + glucose in the endoplasmic reticulum. HMR_7286 (EC 3.2.1.106), encoded by MOGS.
- (alpha-D-Glucosyl)2-(alpha-D-mannosyl)8-beta-D-mannosyl-diacetylchitobiosyl-L-asparagine (protein) + H2O => (alpha-D-Glucosyl)-(alpha-D-mannosyl)8-beta-D-mannosyl-diacetylchitobiosyl-L-asparagine (protein) + glucose in the endoplasmic reticulum. HMR_7287 (EC 3.2.1.84), encoded by GANAB.
- (alpha-D-Glucosyl)-(alpha-D-mannosyl)8-beta-D-mannosyl-diacetylchitobiosyl-L-asparagine (protein) + H2O => glucosyl-(alpha-D-mannosyl)7-beta-D-mannosyl-diacetylchitobiosyl-L-asparagine, isoform C (protein) + mannose in the endoplasmic reticulum. HMR_7288, no gene assigned.
- glucosyl-(alpha-D-mannosyl)7-beta-D-mannosyl-diacetylchitobiosyl-L-asparagine, isoform C (protein) + H2O => glucosyl-(alpha-D-mannosyl)6-beta-D-mannosyl-diacetylchitobiosyl-L-asparagine (protein) + mannose in the endoplasmic reticulum. HMR_7291 (EC 3.2.1.113), encoded by MAN1C1 or LOC112065486 or LOC102987847 or MAN1A1 or MAN1A2.
- (alpha-D-Glucosyl)-(alpha-D-mannosyl)8-beta-D-mannosyl-diacetylchitobiosyl-L-asparagine (protein) + H2O => glucosyl-(alpha-D-mannosyl)7-beta-D-mannosyl-diacetylchitobiosyl-L-asparagine, isoform B (protein) + mannose in the endoplasmic reticulum. HMR_7289 (EC 3.2.1.113), encoded by MAN1C1 or LOC112065486 or LOC102987847 or MAN1A1 or MAN1A2.
- glucosyl-(alpha-D-mannosyl)7-beta-D-mannosyl-diacetylchitobiosyl-L-asparagine, isoform B (protein) + H2O => glucosyl-(alpha-D-mannosyl)6-beta-D-mannosyl-diacetylchitobiosyl-L-asparagine (protein) + mannose in the endoplasmic reticulum. HMR_7292, no gene assigned.
- (alpha-D-Glucosyl)-(alpha-D-mannosyl)8-beta-D-mannosyl-diacetylchitobiosyl-L-asparagine (protein) + H2O => (alpha-D-mannosyl)8-beta-D-mannosyl-diacetylchitobiosyl-L-asparagine (protein) + glucose in the endoplasmic reticulum. HMR_7290, no gene assigned.
- (alpha-D-mannosyl)8-beta-D-mannosyl-diacetylchitobiosyl-L-asparagine (protein) + H2O => (alpha-D-mannosyl)7-beta-D-mannosyl-diacetylchitobiosyl-L-asparagine, isoform B (protein) + mannose in the endoplasmic reticulum. HMR_7293 (EC 3.2.1.113), encoded by MAN1C1 or LOC112065486 or LOC102987847 or MAN1A1 or MAN1A2.
- dolichyl-diphosphate + H2O => dolichyl-phosphate + H+ + Pi in the endoplasmic reticulum. HMR_8691, encoded by DOLPP1.
- dolichyl-D-glucosyl-phosphate + H2O => dolichyl-phosphate + glucose + H+ in the endoplasmic reticulum. HMR_8692, no gene assigned.
- dolichyl-phosphate-D-mannose + G00006 => dolichyl-phosphate + G10595 + H+ in the endoplasmic reticulum. HMR_7274 (EC 2.4.1.258), encoded by ALG3.
- dolichyl-phosphate-D-mannose + G10595 => dolichyl-phosphate + G10596 + H+ in the endoplasmic reticulum. HMR_7275 (EC 2.4.1.259), encoded by (DPM1 and DPM3 and DPM2) or ALG9.
- dolichyl-phosphate-D-mannose + G10596 => dolichyl-phosphate + G10597 + H+ in the endoplasmic reticulum. HMR_7276 (EC 2.4.1.260), encoded by ALG12 or ALG3.
- dolichyl-phosphate-D-mannose + G10597 => dolichyl-phosphate + G00007 + H+ in the endoplasmic reticulum. HMR_7277 (EC 2.4.1.261), encoded by ALG9.
- (alpha-D-Glucosyl)3-(alpha-D-mannosyl)8-beta-D-mannosyl-diacetylchitobiosyl-L-asparagine (protein) + 4 H2O => (alpha-D-mannosyl)7-beta-D-mannosyl-diacetylchitobiosyl-L-asparagine, isoform A (protein) + 3 glucose + mannose in the Golgi apparatus. HMR_7301, no gene assigned.
- (alpha-D-mannosyl)7-beta-D-mannosyl-diacetylchitobiosyl-L-asparagine, isoform A (protein) + H2O => (alpha-D-mannosyl)6-beta-D-mannosyl-diacetylchitobiosyl-L-asparagine (protein) (A) + mannose in the Golgi apparatus. HMR_7310 (EC 3.2.1.113), encoded by MAN1C1 or LOC112065486 or LOC102987847 or MAN1A1 or MAN1A2.
- (alpha-D-mannosyl)6-beta-D-mannosyl-diacetylchitobiosyl-L-asparagine (protein) (A) + H2O => (alpha-D-mannosyl)5-beta-D-mannosyl-diacetylchitobiosyl-L-asparagine (protein) (C) + mannose in the Golgi apparatus. HMR_7315 (EC 3.2.1.113), encoded by MAN1C1 or LOC112065486 or LOC102987847 or MAN1A1 or MAN1A2.
- (alpha-D-mannosyl)5-beta-D-mannosyl-diacetylchitobiosyl-L-asparagine (protein) (C) + H2O => (alpha-D-mannosyl)4-beta-D-mannosyl-diacetylchitobiosyl-L-asparagine (protein) + mannose in the Golgi apparatus. HMR_7320 (EC 3.2.1.113), encoded by MAN1C1 or LOC112065486 or LOC102987847 or MAN1A1 or MAN1A2.
- (alpha-D-mannosyl)4-beta-D-mannosyl-diacetylchitobiosyl-L-asparagine (protein) + UDP-N-acetylglucosamine => H+ + nm4masn + UDP in the Golgi apparatus. HMR_7323 (EC 2.4.1.101), encoded by MGAT1.
- 2 H2O + nm4masn => 2 mannose + nm2masn in the Golgi apparatus. HMR_7324 (EC 3.2.1.114), encoded by MAN2A2 or MAN2A1.
- nm2masn + UDP-N-acetylglucosamine => H+ + n2m2masn + UDP in the Golgi apparatus. HMR_7325 (EC 2.4.1.143), encoded by MGAT2.
- n2m2masn + UDP-N-acetylglucosamine => H+ + n2m2nmasn + UDP in the Golgi apparatus. HMR_7326 (EC 2.4.1.144), encoded by MGAT3.
- n2m2masn + UDP-N-acetylglucosamine => G00020 + H+ + UDP in the Golgi apparatus. HMR_7327 (EC 2.4.1.145), encoded by MGAT4B or MGAT4A or MGAT4C.
- GDP-L-fucose + n2m2masn => fn2m2masn + GDP + H+ in the Golgi apparatus. HMR_7332 (EC 2.4.1.68), encoded by FUT8.
- fn2m2masn + 2 UDP-galactose => 2 H+ + l2fn2m2masn + 2 UDP in the Golgi apparatus. HMR_7333 (EC 2.4.1.38), encoded by B4GALT3 or B4GALT1 or B4GALT5 or B4GALT2.
- 2 CMP-N-acetylneuraminate + l2fn2m2masn => 2 CMP + 2 H+ + PA6 in the Golgi apparatus. HMR_7334 (EC 2.4.99.1), encoded by ST6GAL1 or ST6GAL2.
- n2m2masn + UDP-N-acetylglucosamine => H+ + n3m2masn + UDP in the Golgi apparatus. HMR_8693 (EC 2.4.1.145), encoded by MGAT4B or MGAT4A or MGAT4C.
- (alpha-D-mannosyl)7-beta-D-mannosyl-diacetylchitobiosyl-L-asparagine, isoform A (protein) + H2O => (alpha-D-mannosyl)6-beta-D-mannosyl-diacetylchitobiosyl-L-asparagine (protein) (C) + mannose in the Golgi apparatus. HMR_7313 (EC 3.2.1.113), encoded by MAN1C1 or LOC112065486 or LOC102987847 or MAN1A1 or MAN1A2.
- (alpha-D-mannosyl)6-beta-D-mannosyl-diacetylchitobiosyl-L-asparagine (protein) (C) + H2O => (alpha-D-mannosyl)5-beta-D-mannosyl-diacetylchitobiosyl-L-asparagine (protein) (C) + mannose in the Golgi apparatus. HMR_7319 (EC 3.2.1.113), encoded by MAN1C1 or LOC112065486 or LOC102987847 or MAN1A1 or MAN1A2.
- (alpha-D-Glucosyl)2-(alpha-D-mannosyl)8-beta-D-mannosyl-diacetylchitobiosyl-L-asparagine (protein) + 3 H2O => (alpha-D-mannosyl)7-beta-D-mannosyl-diacetylchitobiosyl-L-asparagine, isoform A (protein) + 2 glucose + mannose in the Golgi apparatus. HMR_7302, no gene assigned.
- (alpha-D-Glucosyl)-(alpha-D-mannosyl)8-beta-D-mannosyl-diacetylchitobiosyl-L-asparagine (protein) + 2 H2O => (alpha-D-mannosyl)7-beta-D-mannosyl-diacetylchitobiosyl-L-asparagine, isoform A (protein) + glucose + mannose in the Golgi apparatus. HMR_7303, no gene assigned.
- glucosyl-(alpha-D-mannosyl)7-beta-D-mannosyl-diacetylchitobiosyl-L-asparagine, isoform C (protein) + 2 H2O => (alpha-D-mannosyl)6-beta-D-mannosyl-diacetylchitobiosyl-L-asparagine (protein) (C) + glucose + mannose in the Golgi apparatus. HMR_7304, no gene assigned.
- glucosyl-(alpha-D-mannosyl)7-beta-D-mannosyl-diacetylchitobiosyl-L-asparagine, isoform B (protein) + 2 H2O => (alpha-D-mannosyl)6-beta-D-mannosyl-diacetylchitobiosyl-L-asparagine (protein) (B2) + glucose + mannose in the Golgi apparatus. HMR_7305, no gene assigned.
- (alpha-D-mannosyl)6-beta-D-mannosyl-diacetylchitobiosyl-L-asparagine (protein) (B2) + H2O => (alpha-D-mannosyl)5-beta-D-mannosyl-diacetylchitobiosyl-L-asparagine (protein) (B1) + mannose in the Golgi apparatus. HMR_7317 (EC 3.2.1.113), encoded by MAN1C1 or LOC112065486 or LOC102987847 or MAN1A1 or MAN1A2.
- (alpha-D-mannosyl)5-beta-D-mannosyl-diacetylchitobiosyl-L-asparagine (protein) (B1) + H2O => (alpha-D-mannosyl)4-beta-D-mannosyl-diacetylchitobiosyl-L-asparagine (protein) + mannose in the Golgi apparatus. HMR_7321 (EC 3.2.1.113), encoded by MAN1C1 or LOC112065486 or LOC102987847 or MAN1A1 or MAN1A2.
- (alpha-D-mannosyl)6-beta-D-mannosyl-diacetylchitobiosyl-L-asparagine (protein) (B2) + H2O => (alpha-D-mannosyl)5-beta-D-mannosyl-diacetylchitobiosyl-L-asparagine (protein) (B2) + mannose in the Golgi apparatus. HMR_7318 (EC 3.2.1.113), encoded by MAN1C1 or LOC112065486 or LOC102987847 or MAN1A1 or MAN1A2.
- (alpha-D-mannosyl)5-beta-D-mannosyl-diacetylchitobiosyl-L-asparagine (protein) (B2) + H2O => (alpha-D-mannosyl)4-beta-D-mannosyl-diacetylchitobiosyl-L-asparagine (protein) + mannose in the Golgi apparatus. HMR_7322 (EC 3.2.1.113), encoded by MAN1C1 or LOC112065486 or LOC102987847 or MAN1A1 or MAN1A2.
- glucosyl-(alpha-D-mannosyl)6-beta-D-mannosyl-diacetylchitobiosyl-L-asparagine (protein) + 2 H2O => (alpha-D-mannosyl)5-beta-D-mannosyl-diacetylchitobiosyl-L-asparagine (protein) (B1) + glucose + mannose in the Golgi apparatus. HMR_7306, no gene assigned.
- (alpha-D-mannosyl)8-beta-D-mannosyl-diacetylchitobiosyl-L-asparagine (protein) + H2O => (alpha-D-mannosyl)7-beta-D-mannosyl-diacetylchitobiosyl-L-asparagine, isoform A (protein) + mannose in the Golgi apparatus. HMR_7308 (EC 3.2.1.113), encoded by MAN1C1 or LOC112065486 or LOC102987847 or MAN1A1 or MAN1A2.
- (alpha-D-mannosyl)8-beta-D-mannosyl-diacetylchitobiosyl-L-asparagine (protein) + H2O => (alpha-D-mannosyl)7-beta-D-mannosyl-diacetylchitobiosyl-L-asparagine, isoform C (protein) + mannose in the Golgi apparatus. HMR_7309 (EC 3.2.1.113), encoded by MAN1C1 or LOC112065486 or LOC102987847 or MAN1A1 or MAN1A2.
- (alpha-D-mannosyl)7-beta-D-mannosyl-diacetylchitobiosyl-L-asparagine, isoform C (protein) + H2O => (alpha-D-mannosyl)6-beta-D-mannosyl-diacetylchitobiosyl-L-asparagine (protein) (C) + mannose in the Golgi apparatus. HMR_7314 (EC 3.2.1.113), encoded by MAN1C1 or LOC112065486 or LOC102987847 or MAN1A1 or MAN1A2.
- (alpha-D-mannosyl)7-beta-D-mannosyl-diacetylchitobiosyl-L-asparagine, isoform B (protein) + H2O => (alpha-D-mannosyl)6-beta-D-mannosyl-diacetylchitobiosyl-L-asparagine (protein) (B1) + mannose in the Golgi apparatus. HMR_7311 (EC 3.2.1.113), encoded by MAN1C1 or LOC112065486 or LOC102987847 or MAN1A1 or MAN1A2.
- (alpha-D-mannosyl)6-beta-D-mannosyl-diacetylchitobiosyl-L-asparagine (protein) (B1) + H2O => (alpha-D-mannosyl)5-beta-D-mannosyl-diacetylchitobiosyl-L-asparagine (protein) (B1) + mannose in the Golgi apparatus. HMR_7316 (EC 3.2.1.113), encoded by MAN1C1 or LOC112065486 or LOC102987847 or MAN1A1 or MAN1A2.
- (alpha-D-mannosyl)7-beta-D-mannosyl-diacetylchitobiosyl-L-asparagine, isoform B (protein) + H2O => (alpha-D-mannosyl)6-beta-D-mannosyl-diacetylchitobiosyl-L-asparagine (protein) (B2) + mannose in the Golgi apparatus. HMR_7312 (EC 3.2.1.113), encoded by MAN1C1 or LOC112065486 or LOC102987847 or MAN1A1 or MAN1A2.
- G00021 + UDP-N-acetylglucosamine => G00022 + H+ + UDP in the Golgi apparatus. Alpha-1, 6-Mannosyl-Glycoprotein 4-Beta-N-Acetylglucosaminyltransferase (EC 2.4.1.201), encoded by MGAT4C. PMID 10570912.
- H2O + PA6 => 6-deoxy-L-galactose + de-Fuc form of PA6 in the extracellular. HMR_7580 (EC 3.2.1.51), encoded by FUCA2 or FUCA1.
- H2O + PA6 => 6-deoxy-L-galactose + de-Fuc form of PA6 in the lysosome. HMR_7582 (EC 3.2.1.51), encoded by FUCA2 or FUCA1.
- de-Fuc form of PA6 + H2O => [protein]-L-asparagine + de-Fuc form of PA6 (wo peptide linkage) in the lysosome. HMR_7574 (EC 3.5.1.26), encoded by AGA.
- de-Fuc form of PA6 (wo peptide linkage) + H2O => de-Fuc, GlcNAc removed PA6 (wo peptide linkage) + N-acetylglucosamine in the lysosome. HMR_7575 (EC 3.2.1.96), encoded by ENGASE.
- de-Fuc, GlcNAc removed PA6 (wo peptide linkage) + 2 H2O => l2n2m2mn + 2 N-acetylneuraminate in the lysosome. HMR_7576 (EC 3.4.16.5, 3.2.1.18, 3.2.1.23), encoded by GLB1 or NEU1 or NEU3 or CTSA or NEU2.
- 2 H2O + l2n2m2mn => 2 galactose + n2m2mn in the lysosome. HMR_7577 (EC 3.1.6.4, 3.2.1.18, 3.2.1.23, 3.4.16.5), encoded by (LOC114484069 or LOC102995899) and GLB1 and NEU1 and CTSA.
- 2 H2O + n2m2mn => (alpha-D-mannosyl)2-beta-D-mannosyl-N-acetylglucosamine + 2 N-acetylglucosamine in the lysosome. HMR_7578 (EC 3.2.1.52), encoded by HEXB or HEXA or HEXD.
- (alpha-D-mannosyl)2-beta-D-mannosyl-N-acetylglucosamine + 2 H2O => beta-1,4-mannose-N-acetylglucosamine + 2 mannose in the lysosome. HMR_7428 (EC 3.2.1.24), encoded by LOC102988126 or ENSPCTG00005014639 or ENSPCTG00005015805 or MAN2C1.
- beta-1,4-mannose-N-acetylglucosamine + H2O => mannose + N-acetylglucosamine in the lysosome. HMR_7429 (EC 3.2.1.25), encoded by MANBA.
- H2O + n2m2nmasn => [protein]-L-asparagine + n2m2nm in the lysosome. HMR_7585 (EC 3.5.1.26), encoded by AGA.
- H2O + n2m2nm => n2m2nmn + N-acetylglucosamine in the lysosome. HMR_7586, encoded by ENGASE.
- 3 H2O + n2m2nmn => (alpha-D-mannosyl)2-beta-D-mannosyl-N-acetylglucosamine + 3 N-acetylglucosamine in the lysosome. HMR_7587 (EC 3.2.1.52), encoded by HEXB or HEXA or HEXD.
- n4m2masn + UDP-N-acetylglucosamine => H+ + n5m2masn + UDP in the Golgi apparatus. HMR_8695, no gene assigned.
- 2 H2O + (alpha-D-mannosyl)2-beta-D-mannosyl-N-acetylglucosamine => 2 mannose + beta-1,4-mannose-N-acetylglucosamine in the cytosol. Alpha-Mannosidase (EC 3.2.1.24), encoded by MAN2C1.
- H2O + de-Fuc form of PA6 (wo peptide linkage) => N-acetylglucosamine + de-Fuc, GlcNAc removed PA6 (wo peptide linkage) in the cytosol. Endo-Beta-N-Acetylglucosaminidase (EC 3.2.1.96), encoded by ENGASE. PMID 12114544.
- 2 H2O + de-Fuc, GlcNAc removed PA6 (wo peptide linkage) => 2 N-acetylneuraminate + l2n2m2mn in the cytosol. Sialidase (EC 3.2.1.18), encoded by NEU2. PMID 10191093.
- H2O + n2m2nm => N-acetylglucosamine + n2m2nmn in the cytosol. Endo-Beta-N-Acetylglucosaminidase (EC 3.2.1.96), encoded by ENGASE. PMID 12114544.
- (alpha-D-Glucosyl)-(alpha-D-mannosyl)8-beta-D-mannosyl-diacetylchitobiosyl-L-asparagine (protein) + H2O => (alpha-D-mannosyl)7-beta-D-mannosyl-diacetylchitobiosyl-L-asparagine, isoform A (protein) + Glucose-1,3-Mannose Oligosaccharide in the Golgi apparatus. Endomannosidase (Glc1Man-Producing), Golgi Apparatus, no gene assigned. PMID 11007802, 12770767.
- (alpha-D-Glucosyl)2-(alpha-D-mannosyl)8-beta-D-mannosyl-diacetylchitobiosyl-L-asparagine (protein) + H2O => (alpha-D-mannosyl)7-beta-D-mannosyl-diacetylchitobiosyl-L-asparagine, isoform A (protein) + (2)[Glucose-1,3]-Mannose Oligosaccharide in the Golgi apparatus. Endomannosidase (Glc2Man-Producing), Golgi Apparatus (EC 3.2.1.96), no gene assigned. PMID 11007802, 12770767.
- (alpha-D-Glucosyl)3-(alpha-D-mannosyl)8-beta-D-mannosyl-diacetylchitobiosyl-L-asparagine (protein) + H2O => (alpha-D-mannosyl)7-beta-D-mannosyl-diacetylchitobiosyl-L-asparagine, isoform A (protein) + Glucose-1,2-(2)[Glucose-1,3]-Mannose Oligosaccharide in the Golgi apparatus. Endomannosidase (Glc3Man-Producing), Golgi Apparatus (EC 3.2.1.96), no gene assigned. PMID 11007802, 12770767.
- glucosyl-(alpha-D-mannosyl)7-beta-D-mannosyl-diacetylchitobiosyl-L-asparagine, isoform C (protein) + H2O => (alpha-D-mannosyl)6-beta-D-mannosyl-diacetylchitobiosyl-L-asparagine (protein) (C) + Glucose-1,3-Mannose Oligosaccharide in the Golgi apparatus. Endomannosidase (M6Masnc-Producing), Golgi Apparatus (EC 3.2.1.96), no gene assigned. PMID 11007802.
- glucosyl-(alpha-D-mannosyl)7-beta-D-mannosyl-diacetylchitobiosyl-L-asparagine, isoform B (protein) + H2O => (alpha-D-mannosyl)6-beta-D-mannosyl-diacetylchitobiosyl-L-asparagine (protein) (B2) + Glucose-1,3-Mannose Oligosaccharide in the Golgi apparatus. Endomannosidase (M6Masnb2-Producing), Golgi Apparatus (EC 3.2.1.96), no gene assigned.
- glucosyl-(alpha-D-mannosyl)6-beta-D-mannosyl-diacetylchitobiosyl-L-asparagine (protein) + H2O => (alpha-D-mannosyl)5-beta-D-mannosyl-diacetylchitobiosyl-L-asparagine (protein) (B1) + Glucose-1,3-Mannose Oligosaccharide in the Golgi apparatus. Endomannosidase (M5Masnb1-Producing), Golgi Apparatus (EC 3.2.1.96), no gene assigned.
- PPi + trans,trans,cis-geranyl-geranyl-pp <=> dimethylallyl-PP + farnesyl-PP in the cytosol. (2E, 6E)-Farnesyl Diphosphate Synthase (EC 2.5.1.10), encoded by GGPS1 or FDPS or LOC102981330. PMID 9741684, 9054372.
- farnesyl-PP + isopentenyl-pPP => PPi + trans,trans,cis-geranyl-geranyl-pp in the cytosol. Farnesyltranstransferase (Trans, Trans, Cis-Geranylgeranyl Diphosphate-Generating) (EC 6.3.2.17), no gene assigned.
- 16 isopentenyl-pPP + trans,trans,cis-geranyl-geranyl-pp => dehydrodolichol-diphosphate + 16 PPi in the cytosol. HMR_7254 (EC 2.5.1.87), encoded by DHDDS.
- dehydrodolichol-diphosphate + H2O => dehydrodolichol-phosphate + H+ + Pi in the cytosol. HMR_7258, no gene assigned.
- dehydrodolichol-phosphate + H2O => dehydrodolichol + Pi in the cytosol. HMR_7259, no gene assigned.
- dehydrodolichol + H+ + NADPH => dolichol + NADP+ in the cytosol. HMR_7260, no gene assigned.

Genes: GGPS1, FDPS, LOC102981330, DHDDS, DOLPP1, ALG10, DOLK, DPAGT1, ENSPCTG00005018381, ALG1, ALG2, ALG11, DPM1, DPM3, DPM2, ALG12, ALG3, ALG9, ALG5, ALG6, ALG8, DDOST, ENSPCTG00005018313, RPN2, DAD1, ENSPCTG00005014137, RPN1, STT3B, TUSC3, MOGS, GANAB, MAN1C1, LOC112065486, LOC102987847, MAN1A1, MAN1A2, MGAT1, MAN2A2, MAN2A1, MGAT2, MGAT3, MGAT4B, MGAT4A, MGAT4C, FUT8, B4GALT3, B4GALT1, B4GALT5, B4GALT2, ST6GAL1, ST6GAL2, LOC102988126, ENSPCTG00005014639, ENSPCTG00005015805, MAN2C1, MANBA, AGA, ENGASE, GLB1, NEU1, NEU3, CTSA, NEU2, LOC114484069, LOC102995899, HEXB, HEXA, HEXD, FUCA2, FUCA1